Pathway: alpha-Linolenic acid metabolism - Pseudonocardia autotrophica
KEGG pathway paut00592
Organism: Pseudonocardia autotrophica (Prokaryotes > Bacteria > Actinomycetota > Pseudonocardia)
The steps and any description are KEGG's general ones. This genome's genes are matched to them by orthology.
Class: Metabolism > Lipid metabolism

Reactions
* OPC8-CoA => trans-2-Enoyl-OPC8-CoA. OPC8-CoA + FAD <=> trans-2-Enoyl-OPC8-CoA + FADH2 (R07888, EC 1.3.3.6). Catalysed by acyl-CoA oxidase: Pdca_64430.
* 3-Oxo-OPC8-CoA => OPC6-CoA. OPC6-CoA + Acetyl-CoA <=> CoA + 3-Oxo-OPC8-CoA (R07891, EC 2.3.1.16). Catalysed by acetyl-CoA acyltransferase: fadA_1 (Pdca_14960), fadA_2 (Pdca_29690), Pdca_35890, Pdca_39720, fadA_3 (Pdca_65610).
* OPC6-CoA => trans-2-Enoyl-OPC6-CoA. OPC6-CoA + FAD <=> trans-2-Enoyl-OPC6-CoA + FADH2 (R07892, EC 1.3.3.6). Catalysed by acyl-CoA oxidase: Pdca_64430.
* 3-Oxo-OPC6-CoA => OPC4-CoA. OPC4-CoA + Acetyl-CoA <=> CoA + 3-Oxo-OPC6-CoA (R07895, EC 2.3.1.16). Catalysed by acetyl-CoA acyltransferase: fadA_1, fadA_2, Pdca_35890, Pdca_39720, fadA_3.
* OPC4-CoA => trans-2-Enoyl-OPC4-CoA. OPC4-CoA + FAD <=> trans-2-Enoyl-OPC4-CoA + FADH2 (R07896, EC 1.3.3.6). Catalysed by acyl-CoA oxidase: Pdca_64430.
* 3-Oxo-OPC4-CoA => (+)-7-Isojasmonic acid CoA. (+)-7-Isojasmonic acid CoA + Acetyl-CoA <=> CoA + 3-Oxo-OPC4-CoA (R07899, EC 2.3.1.16). Catalysed by acetyl-CoA acyltransferase: fadA_1, fadA_2, Pdca_35890, Pdca_39720, fadA_3.
